Base excision repair - Tateyamaria omphalii
KEGG pathway tom03410
Organism: Tateyamaria omphalii (Prokaryotes > Bacteria > Alphaproteobacteria > Tateyamaria)
The steps and any description are KEGG's general ones. This genome's genes are matched to them by orthology.
Class: Genetic Information Processing > Replication and repair

Base excision repair (BER) is the predominant DNA damage repair pathway for the processing of small base lesions, derived from oxidation and alkylation damages. BER is normally defined as DNA repair initiated by lesion-specific DNA glycosylases and completed by either of the two sub-pathways: short-patch BER where only one nucleotide is replaced and long-patch BER where 2-13 nucleotides are replaced. Each sub-pathway of BER relies on the formation of protein complexes that assemble at the site of the DNA lesion and facilitate repair in a coordinated fashion. This process of complex formation appears to provide an increase in specificity and efficiency to the BER pathway, thereby facilitating the maintenance of genome integrity by preventing the accumulation of highly toxic repair intermediates.

## Genes
- BWR18_14730: endonuclease III [K10773; EC 3.2.2.-, 4.2.99.18]
- BWR18_15840: A/G-specific adenine glycosylase [K03575; EC 3.2.2.31]
- BWR18_16290: DNA-formamidopyrimidine glycosylase [K10563; EC 3.2.2.23, 4.2.99.18]
- BWR18_18495: hypothetical protein [K05522; EC 3.2.2.-, 4.2.99.18]
- BWR18_08170: 3-methyladenine DNA glycosylase [K01247; EC 3.2.2.21]
- BWR18_11720: DNA-3-methyladenine glycosylase [K01246; EC 3.2.2.20]
- BWR18_11910: uracil-DNA glycosylase [K21929; EC 3.2.2.27]
- BWR18_17810: exodeoxyribonuclease III [K01142; EC 3.1.11.2]
- BWR18_08145: exodeoxyribonuclease III [K01142; EC 3.1.11.2]
- BWR18_15660: DNA polymerase I [K02335; EC 2.7.7.7]
- BWR18_09640: single-stranded-DNA-specific exonuclease RecJ [K07462; EC 3.1.-.-]
- BWR18_07995: DNA ligase (NAD(+)) LigA [K01972; EC 6.5.1.2]
